MapMan bin: RNA biosynthesis > transcriptional regulation > C2C2 transcription factor superfamily > GATA trancription factor families > transcription factor (D-GATA)
Species: Erigeron canadensis
Database: MapMan bin assignment (PLAZA 5.0)
Identifier: 15.5.1.3.3
Parent bin: RNA biosynthesis > transcriptional regulation > C2C2 transcription factor superfamily > GATA trancription factor families

Genes assigned to this bin (2):
- ECA233G2243
- ECA240G3449
